Butanoate metabolism in Flavobacterium subsaxonicum WB 4 1 42 DSM 21790
Subsystem of EMBL GEMs Flavobacterium subsaxonicum WB 4 1 42 DSM 21790, a genome-scale metabolic model of Flavobacterium subsaxonicum WB 4 1 42 DSM 21790. It holds 4 reactions and 6 genes.
The model file names no subsystems; reactions are grouped by the subsystem or pathway that their identifiers have in BiGG, VMH, KEGG or MetaCyc, so a group may be only a fragment of its pathway.

- NAD+ + R R 2 3 Butanediol <-> H+ + NADH + R Acetoin in the cytosol. R R  butanediol dehydrogenase (EC 1.1.1.4), encoded by WP_026991639.1 or WP_026991850.1.
- NAD+ + R Acetoin -> H+ + NADH + Diacetyl in the cytosol. Acetoin dehydrogenase (EC 1.1.1.303), encoded by WP_035739405.1.
- NADP+ + R Acetoin -> H+ + NADPH + Diacetyl in the cytosol. Acetoin dehydrogenase, encoded by WP_035739405.1.
- CO2 + H2O <-> H+ + Bicarbonate in the cytosol. HCO3 equilibration reaction (EC 4.2.1.1), encoded by WP_026992915.1 or WP_035739342.1 or WP_081663325.1 (can also be spontaneous).

Genes: WP_035739405.1, WP_026991639.1, WP_026991850.1, WP_026992915.1, WP_035739342.1, WP_081663325.1